16bestgem Saccharina japonica: urate conversion to allantoin I
Organism: Saccharina japonica
3 reactions and 4 genes.

1. Urate:oxygen oxidoreductase
   urate + dioxygen + H2O → (S)-5-hydroxyisourate + hydrogen peroxide  (cytosol)
   Genes: (SJ10915) or (SJ00979)

2. 5-Hydroxyisourate amidohydrolase
   (S)-5-hydroxyisourate + H2O → (S)-2-oxo-4-hydroxy-4-carboxy-5-ureidoimidazoline + H+  (cytosol)
   Genes: (SJ17269) or (SJ15812)

3. rxn04456
   H+ + (S)-2-oxo-4-hydroxy-4-carboxy-5-ureidoimidazoline → (S)-(+)-allantoin + CO2  (cytosol)
   Genes: (SJ15812) or (SJ17269)